L-arginine degradation via AST pathway in Alishewanella aestuarii B11

Class: Amino-acid degradation. Proteins placed by automatic annotation (unreviewed entries).

Sub-pathway: L-glutamate and succinate from L-arginine
Step 2 of 5: N-succinylarginine dihydrolase (EC 3.5.3.23). Genes: astB (AEST_29030, J2IBM9)
  N(2)-succinyl-L-arginine + 2 H2O + 2 H(+) = N(2)-succinyl-L-ornithine + 2 NH4(+) + CO2 [RHEA:19533]
Step 4 of 5: succinylglutamate-semialdehyde dehydrogenase (EC 1.2.1.71). Genes: astD (AEST_21450, J1Q1U3)
  N-succinyl-L-glutamate 5-semialdehyde + NAD(+) + H2O = N-succinyl-L-glutamate + NADH + 2 H(+) [RHEA:10812]
Step 5 of 5: succinylglutamate desuccinylase (EC 3.5.1.96). Genes: astE (AEST_32900, J1PYV2)
  N-succinyl-L-glutamate + H2O = L-glutamate + succinate [RHEA:15169]
